Menaquinone biosynthesis in Actinomyces massiliensis F0489

Class: Quinol/quinone metabolism. Proteins placed by automatic annotation (unreviewed entries).

Sub-pathway: menaquinol from 1,4-dihydroxy-2-naphthoate
Step 1 of 2: 1,4-dihydroxy-2-naphthoate polyprenyltransferase (EC 2.5.1.74). Genes: menA (HMPREF1318_0431, J0NA08)
  an all-trans-polyprenyl diphosphate + 1,4-dihydroxy-2-naphthoate + H(+) = a 2-demethylmenaquinol + CO2 + diphosphate [RHEA:26478]
Step 2 of 2: demethylmenaquinone methyltransferase (EC 2.1.1.163). Genes: menG (HMPREF1318_0451, J1HFW7)
  a 2-demethylmenaquinol + S-adenosyl-L-methionine = a menaquinol + S-adenosyl-L-homocysteine + H(+) [RHEA:42640]

Not placed at a step:
Member: o-succinylbenzoate synthase (EC 4.2.1.113). Genes: menC (HMPREF1318_0447, J1HEB9)
  (1R,6R)-6-hydroxy-2-succinyl-cyclohexa-2,4-diene-1-carboxylate = 2-succinylbenzoate + H2O [RHEA:10196]
Member: 2-succinyl-5-enolpyruvyl-6-hydroxy-3-cyclohexene-1-carboxylic-acid synthase (EC 2.2.1.9). Genes: menD (HMPREF1318_0448, J1HDF3)
  isochorismate + 2-oxoglutarate + H(+) = 5-enolpyruvoyl-6-hydroxy-2-succinyl-cyclohex-3-ene-1-carboxylate + CO2 [RHEA:25593]
Member: 1,4-dihydroxy-2-naphthoyl-CoA synthase (EC 4.1.3.36). Genes: menB (HMPREF1318_0439, J0NGF5)
  2-succinylbenzoyl-CoA + H(+) = 1,4-dihydroxy-2-naphthoyl-CoA + H2O [RHEA:26562]
Other members. Genes: HMPREF1318_1363 (J1HN51)
